Sterol Biosynthesis in Maribacter sedimenticola DSM 19840
Subsystem of EMBL GEMs Maribacter sedimenticola DSM 19840, a genome-scale metabolic model of Maribacter sedimenticola DSM 19840. It holds 3 reactions and 1 gene.
The model file names no subsystems; reactions are grouped by the subsystem or pathway that their identifiers have in BiGG, VMH, KEGG or MetaCyc, so a group may be only a fragment of its pathway.

reaction | equation | compartment | EC | gene rule | PMID
MEVK4: Mevalonate kinase  utp | UTP + R Mevalonate -> H+ + UDP + R 5 Phosphomevalonate | cytosol | 2.7.1.36 | - | -
PMEVK: Phosphomevalonate kinase | ATP + R 5 Phosphomevalonate -> ADP + R 5 Diphosphomevalonate | cytosol | 2.7.4.2 | - | -
DPMVD: Diphosphomevalonate decarboxylase | ATP + R 5 Diphosphomevalonate -> ADP + CO2 + Isopentenyl diphosphate + Phosphate | cytosol | 4.1.1.33 | WP_089260794.1 | -